Organism: Zea mays Il14H
Source: MaizeGDB_E2P2_Il14H E2P2 pathway table (computationally predicted pathway/genome database)

Reaction steps:
1. 1,4-dihydroxy-2-naphthoate + an oxidized electron carrier => 2-carboxy-1,4-naphthoquinone + a reduced two electron carrier
   no enzyme is linked to this step in the database
2. 2-carboxy-1,4-naphthoquinone + phytyl diphosphate + H+ => demethylphylloquinone + diphosphate + CO2 (EC 2.5.1.130)
   enzyme: 2-carboxy-1,4-naphthoquinone phytyltransferase, encoded by Zm00028ab007080
3. demethylphylloquinone + NADPH + H+ => demethylphylloquinol + NADP+ (EC 1.6.5.12)
   enzyme: demethylphylloquinone reductase, encoded by Zm00028ab382970
4. S-adenosyl-L-methionine + demethylphylloquinol => phylloquinol + S-adenosyl-L-homocysteine + H+ (EC 2.1.1.329)
   enzyme: demethylphylloquinol methyltransferase, encoded by Zm00028ab438300

Genes (3): Zm00028ab007080, Zm00028ab382970, Zm00028ab438300

The pathway described above is: phylloquinol biosynthesis

Identifier: PWY-5027
Synonyms: vitamin K1 biosynthesis; phylloquinone biosynthesis
Pathway class: Phylloquinol Biosynthesis; Vitamin Biosynthesis
Linked pathways: 1,4-dihydroxy-2-naphthoate -> 1,4-dihydroxy-2-naphthoate biosynthesis II (plants); chorismate -> chorismate biosynthesis I
Evidence in the reference record: computational

Summary (from the reference record of this pathway):
General background: Phylloquinone (vitamin K1, 2-methyl-3-phytyl-1,4-naphthoquinone) acts as the electron transfer cofactor A1 of photosystem I (PS I) in higher plants and cyanobacteria. In microbial organisms a very similar compound menaquinone (menaquinol-8 biosynthesis) plays an essential role in several anaerobic electron transport systems [PMID 8626063]. The chemical structure of menaquinone (vitamin K2) exhibits a partly unsaturated predominantly C-40 side chain whereas phylloquinone consists of a mostly saturated, C-20 phytyl side chain [PMID 15686525]. The biosynthesis of phylloquinone was studied in detail in the cyanobacteria Synechocystis sp. PCC 6803 and the genes encoding enzymes of this pathway were identified by comparison with genes encoding enzymes of the menaquinone biosynthetic pathway in Escherichia coli [PMID 8626063]. With the isolation and functional confirmation of the homolog genes in Synechocystis encoding for phytyl transferase, 1,4-dihydroxy-2-naphthoate synthase [PMID 10722690], 2-phytyl-1,4-naphthoquinone methyltransferase [PMID 11772039], SHCHC synthase and o-succinylbenzoic acid-CoA synthase most of the enzymatic steps of the phylloquinone bisoynthesis have been determined and proven to be highly identical with those in the menaquinone biosynthesis. The biosynthesis of certain components of the multienzyme complex PS I of cyanobacteria and plants such as phylloquinone have been found to follow analogous routes including corresponding enzymatic activities which reflects the function and phylogenetic origin of PS I in photosynthetic species. About the pathway: The enzymatic steps involved in the biosynthesis of phylloquinone in cyanobacteria and plants are almost identical to the biosynthetic route leading to the microbial complement menaquinone. However, it has been demonstrated in cell suspensions of Galium mollugo that the formation of the key intermediate 1,4-dihydroxy-2-naphtoate (DHNA) preferably occurs via 4-(2'-carboxyphenyl)-4-oxobutyryl CoA. The o-succinylbenzoate CoA ligase catalyzes the attachment of the CoA to the C1 of the side chain of o-succinylbenzoate (OSB), creating the "aliphatic" variant of o-succinylbenzoate-CoA instead of forming the "aromatic" isomer where the CoA ester is attached to the aromatic carboxyl group. The following reaction, the prenylation of DHNA is the discernible step between phylloquinone and menaquinone biosynthesis. The DHNA phytyltransferase catalyzes the attachment of a C-20 phytyl side chain leading to demethylphylloquinone [PMID 15686525], whereas the microbial DHNA octaprenyltransferase attaches a C-40 side chain forming demethylmenaquinone-8. It has been found that phylloquinone is not absolutely required for efficient electron transfer in PS I [PMID 10722690]. In Synechocystis sp. PCC 6803 benzoquinones such as plastoquinone-9, usually acting as secondary electron acceptor in PS II [PMID 11470786] [PMID 15681848] can efficiently replace phylloquinone in the A1-site of PS I as a one-electron cofactor. However, as shown in an Arabidopsis mutant the deficiency of phylloquinone causes distortions in the thylakoid structure of chloroplasts, may abolish PS I and affects the functionality of PS II [PMID 15686525].
